Pathway: Hormone signaling - Prosopis cineraria
KEGG pathway pcin04081
Organism: Prosopis cineraria (Eukaryotes > Plants > Eudicots > Pea family)
Derived from the reference map by orthology, which does not show that the pathway is active here.
Class: Environmental Information Processing > Signaling molecules and interaction

[Genes]
  129286712: guanine nucleotide-binding protein subunit beta-2 [K04536]
  129320842: heptahelical transmembrane protein 2 [K07297]
  129290576: solute carrier family 40 member 2-like isoform X1 [K14685]
